Target: Slc18a2
Organism: Mus musculus (translated from human by orthology)
Evidence: text mining, prediction, high-throughput screens or automatic expansion of pathway diagrams; not curated as such by hand
Identifier: Q8BRU6
Protein name: Synaptic vesicular amine transporter

Text-mined or predicted regulation:
- Nr4a2 (Nuclear receptor subfamily 4 group A member 2) induces transcription of Slc18a2 [GEREDB; PMID 12915123, 14622207]
- Pitx3 (Pituitary homeobox 3) induces transcription of Slc18a2 [ExTRI, GEREDB; PMID 19780901, 22069189]
- En1 (Homeobox protein engrailed-1) induces transcription of Slc18a2 [ExTRI; PMID 22069189]
- Preb (Guanine nucleotide-exchange factor SEC12) induces transcription of Slc18a2 [ExTRI; PMID 9882615]
- Transcription factors without a cited paper, each regulates transcription of Slc18a2: Cebpa, Ctcf, Tfap2c [PAZAR, DoRothEA confidence D]; Cebpb, Ep300, Fosl2 [ENCODE-distal]; Egr1 [HOCOMOCO, PAZAR, DoRothEA confidence C]; Esr1 [ARACNe-GTEx, PAZAR, DoRothEA confidence D]; Foxa1 [ENCODE-distal, PAZAR, DoRothEA confidence D]